Mycobactin biosynthesis in Mycolicibacterium austroafricanum

Class: Siderophore biosynthesis. Proteins placed by automatic annotation (unreviewed entries).

Other members. Genes: mbtK (AELLOGFF_02847, A0A5S9NUD7), lgrD_2 (AELLOGFF_01816, A0A5S9R8P7), dhbF (AELLOGFF_01817, A0A5S9R9P5), mbtB_2 (AELLOGFF_01821, A0A5S9RA35)
